Pathway: Lipoic acid metabolism - Eubacterium maltosivorans
KEGG pathway emt00785
Organism: Eubacterium maltosivorans (Prokaryotes > Bacteria > Clostridia > Eubacterium)
Genes are placed on KEGG's reference pathway by orthology. The organism may not use every step.
Class: Metabolism > Metabolism of cofactors and vitamins

[Reactions]
- [Dihydrolipoyllysine-residue acetyltransferase] S-acetyldihydrolipoyllysine => Acetyl-CoA + Enzyme N6-(dihydrolipoyl)lysine. Acetyl-CoA + Enzyme N6-(dihydrolipoyl)lysine <=> CoA + [Dihydrolipoyllysine-residue acetyltransferase] S-acetyldihydrolipoyllysine (R02569, EC 2.3.1.12). Catalysed by pyruvate dehydrogenase E2 component (dihydrolipoyllysine-residue acetyltransferase): CPZ25_008590.
- Enzyme N6-(dihydrolipoyl)lysine <=> Enzyme N6-(lipoyl)lysine. Enzyme N6-(dihydrolipoyl)lysine + NAD+ <=> Enzyme N6-(lipoyl)lysine + NADH + H+ (R07618, EC 1.8.1.4). Catalysed by dihydrolipoyl dehydrogenase: lpdA (CPZ25_008585), lpdA (CPZ25_011920).
- Dihydrolipoylprotein <=> Lipoylprotein. Dihydrolipoylprotein + NAD+ <=> Lipoylprotein + NADH + H+ (R03815, EC 1.8.1.4). Catalysed by dihydrolipoyl dehydrogenase: lpdA.
- (R)-Lipoate => Lipoyl-AMP. ATP + (R)-Lipoate <=> Diphosphate + Lipoyl-AMP (R07770, EC 6.3.1.20). Catalysed by lipoate---protein ligase: CPZ25_001710.
- Octanoic acid => [Lipoyl-carrier protein E2]-N6-octanoyl-L-lysine. ATP + Octanoic acid + Lipoyl-carrier protein E2 <=> [Lipoyl-carrier protein E2]-N6-octanoyl-L-lysine + AMP + Diphosphate (R12429, EC 6.3.1.20). Catalysed by lipoate---protein ligase: CPZ25_001710.
- (R)-Lipoate => Lipoylprotein. ATP + (R)-Lipoate + Glycine cleavage system H <=> Lipoylprotein + AMP + Diphosphate (R12433, EC 6.3.1.20). Catalysed by lipoate---protein ligase: CPZ25_001710.
- Dihydrolipoate => Dihydrolipoyl-AMP. ATP + Dihydrolipoate <=> Dihydrolipoyl-AMP + Diphosphate (R12434). Catalysed by lipoate---protein ligase: CPZ25_001710.
- (R)-Lipoate => Enzyme N6-(lipoyl)lysine. ATP + (R)-Lipoate + Lipoyl-carrier protein E2 <=> Enzyme N6-(lipoyl)lysine + AMP + Diphosphate (R12449, EC 6.3.1.20). Catalysed by lipoate---protein ligase: CPZ25_001710.

[Other genes on the map]
- CPZ25_001850: glycine cleavage system protein GcvH [K02437]
- gcvH (CPZ25_011915): glycine cleavage system protein GcvH [K02437]

[Compounds on the reference map, across all species]
CO2; Ammonia; Pyruvate; Acetyl-CoA; 2-Oxoglutarate; Glycine; Thiamin diphosphate; Succinyl-CoA; Tetrahydrofolate; 3-Methyl-2-oxobutanoic acid; 5,10-Methylenetetrahydrofolate; 4-Methyl-2-oxopentanoate; 2-Oxoadipate; Glutaryl-CoA; 2-Methylpropanoyl-CoA; (S)-3-Methyl-2-oxopentanoic acid; [Protein]-S8-aminomethyldihydrolipoyllysine; Octanoyl-CoA; Lipoylprotein; Dihydrolipoate; 3-Methylbutanoyl-CoA; Dihydrolipoylprotein; 2-(alpha-Hydroxyethyl)thiamine diphosphate; 3-Carboxy-1-hydroxypropyl-ThPP; Octanoyl-[acp]; [Dihydrolipoyllysine-residue succinyltransferase] S-glutaryldihydrolipoyllysine; Octanoic acid; Enzyme N6-(lipoyl)lysine; Enzyme N6-(dihydrolipoyl)lysine; 3-Methyl-1-hydroxybutyl-ThPP; [Dihydrolipoyllysine-residue (2-methylpropanoyl)transferase] S-(3-methylbutanoyl)dihydrolipoyllysine; 2-Methyl-1-hydroxypropyl-ThPP; [Dihydrolipoyllysine-residue (2-methylpropanoyl)transferase] S-(2-methylpropanoyl)dihydrolipoyllysine; 2-Methyl-1-hydroxybutyl-ThPP; [Dihydrolipoyllysine-residue (2-methylpropanoyl)transferase] S-(2-methylbutanoyl)dihydrolipoyllysine; (S)-2-Methylbutanoyl-CoA; Lipoyl-AMP; (R)-Lipoate; [Dihydrolipoyllysine-residue succinyltransferase] S-succinyldihydrolipoyllysine; [Dihydrolipoyllysine-residue acetyltransferase] S-acetyldihydrolipoyllysine; [Glycine cleavage system H]-N6-octanoyl-L-lysine; [Lipoyl-carrier protein E2]-N6-octanoyl-L-lysine; Dihydrolipoyl-AMP; 4-Carboxy-1-hydroxybutyryl-ThPP

[Modules complete in this genome]
- Pyruvate oxidation, pyruvate => acetyl-CoA (M00307)

[Related pathways]
- Citrate cycle (TCA cycle); Fatty acid biosynthesis; Glycine, serine and threonine metabolism; Valine, leucine and isoleucine degradation; Lysine degradation; Pyruvate metabolism
